Lanosterol biosynthesis in Eleutherodactylus coqui

Class: Terpene metabolism. Proteins placed by automatic annotation (unreviewed entries).

Sub-pathway: lanosterol from farnesyl diphosphate
Step 1 of 3: squalene synthase (EC 2.5.1.21). Genes: GDO78_014883 (A0A8J6EE34)
  2 (2E,6E)-farnesyl diphosphate + NADPH + H(+) = squalene + 2 diphosphate + NADP(+) [RHEA:32295]
  2 (2E,6E)-farnesyl diphosphate + NADH + H(+) = squalene + 2 diphosphate + NAD(+) [RHEA:32299]
  presqualene diphosphate + NADH + H(+) = squalene + diphosphate + NAD(+) [RHEA:22228]
  2 (2E,6E)-farnesyl diphosphate = presqualene diphosphate + diphosphate [RHEA:22672]
  presqualene diphosphate + NADPH + H(+) = squalene + diphosphate + NADP(+) [RHEA:22232]
Step 1 of 3: squalene synthase (EC 2.5.1.21). Genes: GDO78_014246 (A0A8J6BLF0)
  2 (2E,6E)-farnesyl diphosphate + NADPH + H(+) = squalene + 2 diphosphate + NADP(+) [RHEA:32295]
  2 (2E,6E)-farnesyl diphosphate + NADH + H(+) = squalene + 2 diphosphate + NAD(+) [RHEA:32299]
  presqualene diphosphate + NADPH + H(+) = squalene + diphosphate + NADP(+) [RHEA:22232]
  presqualene diphosphate + NADH + H(+) = squalene + diphosphate + NAD(+) [RHEA:22228]
  2 (2E,6E)-farnesyl diphosphate = presqualene diphosphate + diphosphate [RHEA:22672]
Step 2 of 3: squalene monooxygenase (EC 1.14.14.17). Genes: GDO78_012369 (A0A8J6F1X1)
  squalene + reduced [NADPH--hemoprotein reductase] + O2 = (S)-2,3-epoxysqualene + oxidized [NADPH--hemoprotein reductase] + H2O + H(+) [RHEA:25282]
